Organism: Gordonia sihwensis NBRC 108236. Proteins placed by automatic annotation (unreviewed entries).

Sub-pathway: N-formimidoyl-L-glutamate from L-histidine
Step 2 of 3: urocanate hydratase (EC 4.2.1.49). Genes: hutU (GSI01S_19_00390, L7LKB3)
  4-imidazolone-5-propanoate = trans-urocanate + H2O [RHEA:13101]
Step 3 of 3: imidazolonepropionase (EC 3.5.2.7). Genes: hutI (GSI01S_19_00400, L7LLG5)
  4-imidazolone-5-propanoate + H2O = N-formimidoyl-L-glutamate [RHEA:23660]

Pathway: L-histidine degradation into L-glutamate (amino-acid degradation) in Gordonia sihwensis NBRC 108236.
